Gut microbiome atlas model msp_1030, a genome-scale metabolic model of unclassified Oscillospiraceae (metagenomic species pangenome msp_1030): subsystems with one or two reactions
The model file names no subsystems; reactions are grouped by the subsystem or pathway that their identifiers have in BiGG, VMH, KEGG or MetaCyc, so a group may be only a fragment of its pathway.

- H2O + PPi → 2 Phosphate + 2 H+ in the cytosol. Pyrophosphate phosphohydrolase (EC 3.6.1.1), no gene assigned.
Subsystem: (aminomethyl)phosphonate degradation

- NAD + CoA + Pyruvate → NADH + CO2 + Acetyl-CoA in the cytosol. pyruvate:NAD+ 2-oxidoreductase (CoA-acetylating) (EC 1.2.4.1, 1.8.1.4, 2.3.1.12, 1.2.1.51), no gene assigned.
Subsystem: pyruvate fermentation to acetate and lactate I

- 2 O2- → O2 + H2O2 in the cytosol. Superoxide:superoxide oxidoreductase (EC 1.15.1.1), no gene assigned.
Subsystem: superoxide radicals degradation

- Acetyl-CoA + Oxaloacetate → (3S)-Citryl-CoA in the cytosol. (3S)-Citryl-CoA oxaloacetate-lyase (EC 4.1.3.34), no gene assigned.
Subsystem: Carbon fixation pathways in prokaryotes

- L-Alanine ⇌ D-Alanine in the cytosol. L-Alanine racemase (EC 5.1.1.1), no gene assigned.
- ATP + 2 D-Alanine → ADP + Phosphate + H+ + Ala-Ala in the cytosol. D-AlanineD-Alanine ligase (ADP-forming) (EC 6.3.2.4), no gene assigned.
Subsystem: D-Alanine metabolism

- HMG-CoA ⇌ Acetyl-CoA + Acetoacetate in the cytosol. (S)-3-Hydroxy-3-methylglutaryl-CoA acetoacetate-lyase (EC 4.1.3.4), no gene assigned.
- Succinyl-CoA + Acetoacetate ⇌ Succinate + Acetoacetyl-CoA in the cytosol. Succinyl-CoA:3-oxo-acid CoA-transferase (EC 2.8.3.5), no gene assigned.
Subsystem: Synthesis and degradation of ketone bodies

- MTTL + O-Acetyl-L-homoserine → Acetate + L-Methionine + H+ in the cytosol. O-Acetyl-L-homoserine acetate-lyase (adding methanethiol) (EC 2.5.1.49, 4.2.99.10), no gene assigned.
Subsystem: S-methyl-5-thio-alpha-D-ribose 1-phosphate degradation II

- D-Glucose + D-Fructose → Gluconolactone + Sorbitol in the cytosol. D-Glucose:D-fructose oxidoreductase (EC 1.1.99.28), no gene assigned.
Subsystem: sorbitol biosynthesis II

- H2O + NAD + 3-Aminopropanal → NADH + 2 H+ + beta-Alanine in the cytosol. beta-Aminopropion aldehyde:NAD+ oxidoreductase (EC 1.2.1.3), no gene assigned.
- 2-Oxoglutarate + beta-Alanine ⇌ L-Glutamate + 3-Oxopropanoate in the cytosol. 3-Aminopropanoate:2-oxoglutarate aminotransferase (EC 2.6.1.19, 2.6.1.55), no gene assigned.
Subsystem: beta-Alanine metabolism

- Phosphoenolpyruvate + Glycerone → Pyruvate + Glycerone-phosphate in the cytosol. Phosphoenolpyruvate:glycerone phosphotransferase (EC 2.7.1.121), no gene assigned.
Subsystem: glycerol degradation V

- PPi + Biotinyl-5-AMP → ATP + H+ + BIOT in the cytosol. Biotin:CoA ligase (AMP-forming) (EC 6.2.1.11, 6.3.4.9, 6.3.4.10, 6.3.4.11, 6.3.4.15), no gene assigned.
- Biotinyl-5-AMP + Apo-[carboxylase] → AMP + Holo-[carboxylase] in the cytosol. Biotinyl-5'-AMP:apo-[carboxylase] ligase (AMP-forming) (EC 6.3.4.9, 6.3.4.10, 6.3.4.11, 6.3.4.15), no gene assigned.
Subsystem: Biotin metabolism

- H2O + 3-Fumarylpyruvate → Pyruvate + H+ + Fumarate in the cytosol. 3-Fumarylpyruvate acylhydrolase (EC 3.7.1.5), no gene assigned.
- NADH + H+ + 3,4-Dihydroxymandelaldehyde → NAD + 3,4-Dihydroxyphenylethyleneglycol in the cytosol. 3,4-Dihydroxyphenylethyleneglycol:NAD+ oxidoreductase (EC 1.1.1.1), no gene assigned.
Subsystem: Tyrosine metabolism

- CoA + 3-Oxohexanoyl-CoA → Acetyl-CoA + Butyryl-CoA in the cytosol. Acetyl-CoA:acetyl-CoA C-acetyltransferase (EC 2.3.1.9, 2.3.1.16), no gene assigned.
Subsystem: Fatty acid elongation

- H2O + Inositol 1-phosphate → Phosphate + H+ + L-Inositol in the cytosol. myo-Inositol 1-phosphate phosphahydrolase (EC 3.1.3.25), no gene assigned.
- H2O + Inositol 4-phosphate → Phosphate + H+ + L-Inositol in the cytosol. myo-Inositol 4-phosphate phosphahydrolase (EC 3.1.3.25), no gene assigned.
Subsystem: Inositol phosphate metabolism

- NADH + H+ + 5-Dehydrogluconate → NAD + GLCN in the cytosol. D-Gluconate:NAD+ 5-oxidoreductase (EC 1.1.1.69), no gene assigned.
- NADPH + H+ + 5-Dehydrogluconate → NADP + GLCN in the cytosol. D-Gluconate:NADP+ 5-oxidoreductase (EC 1.1.1.69), no gene assigned.
Subsystem: L-idonate degradation

- ATP + Sedoheptulose7-phosphate → ADP + Sedoheptulose 1,7-bisphosphate in the cytosol. ATP:Sedoheptulose 7-phosphate 1-phosphotransferase (EC 2.7.1.11), no gene assigned.
Subsystem: sedoheptulose bisphosphate bypass

- NADH + H+ + Retinal → NAD + Retinol in the cytosol. Retinol:NAD+ oxidoreductase (EC 1.1.1.105, 1.1.1.1), no gene assigned.
Subsystem: Retinol metabolism

- Pyruvate + L-Aspartate4-semialdehyde → 2 H2O + H+ + Dihydrodipicolinate in the cytosol. L-Aspartate-4-semialdehyde hydro-lyase (adding pyruvate and (EC 4.2.1.52), no gene assigned.
Subsystem: L-lysine biosynthesis I

- NADH + H+ + 3alpha,12alpha-Dihydroxy-7-oxo-5beta-cholanate → NAD + Cholate in the cytosol. 3alpha,7alpha,12alpha-Trihydroxy-5beta-cholanate:NAD+ (EC 1.1.1.159), no gene assigned.
Subsystem: glycocholate metabolism (bacteria)

- 2 H2O + NAD + Glucurone → NADH + 3 H+ + D-Glucarate in the cytosol. D-Glucuronolactone:NAD+ oxidoreductase (EC 1.2.1.3), no gene assigned.
- H2O + L-Galactose 1-phosphate → Phosphate + H+ + L-Galactose in the cytosol. rxn07489 (EC 3.1.3.-), no gene assigned.
Subsystem: Ascorbate and aldarate metabolism

- H2O + Cephalosporin C → Acetate + H+ + Deacetylcephalosporin C in the cytosol. Cephalosporin-C acetylhdrolase (EC 3.1.1.41), no gene assigned.
- H2O + Penam → H+ + Penicilloic acid in the cytosol. Penicillin hydrolase (EC 3.5.2.6), no gene assigned.
Subsystem: Penicillin and cephalosporin biosynthesis

- H2O + NAD + 4-Trimethylammoniobutanal → NADH + 2 H+ + gamma-butyrobetaine in the cytosol. 4-Trimethylammoniobutanal:NAD+ 1-oxidoreductase (EC 1.2.1.3, 1.2.1.47), no gene assigned.
- Glycine + 4-Trimethylammoniobutanal ⇌ 3-Hydroxy-N6,N6,N6-trimethyl-L-lysine in the cytosol. 5,10-Methylenetetrahydrofolate:glycine hydroxymethyltransferase (EC 2.1.2.1, 4.1.2.-), no gene assigned.
Subsystem: Lysine degradation

- H2O + ATP + Selenide ⇌ Phosphate + AMP + 2 H+ + Selenophosphate in the cytosol. ATP:selenide, water phosphotransferase (EC 2.7.9.3), no gene assigned.
- H2O + Selenocystathionine → NH3 + Pyruvate + Selenohomocysteine in the cytosol. Selenocystathionine L-homocysteine-lyase (deaminating) (EC 4.4.1.8), no gene assigned.
Subsystem: Selenocompound metabolism

- O-Acetyl-L-serine + Selenide ⇌ Acetate + H+ + Selenocysteine in the cytosol. O3-Acetyl-L-serine acetate-lyase (adding hydrogen sulfide) (EC 2.5.1.47), no gene assigned.
Subsystem: superpathway of seleno-compound metabolism

- H2O + Leukotriene C4 ⇌ L-Glutamate + LTD4 in the cytosol. (5-Glutamyl)-peptide:amino-acid 5-glutamyltransferase (EC 2.3.2.2), no gene assigned.
Subsystem: arachidonate metabolites biosynthesis

- H2O + NADP + 2,4-Diaminopentanoate ⇌ NADPH + NH3 + H+ + 2-Amino-4-oxopentanoate in the cytosol. D-threo-2,4-diaminopentanoate:NADP+ oxidoreductase(phosphorylating) (EC 1.2.1.12, 1.4.1.12), no gene assigned.
Subsystem: D-Arginine and D-ornithine metabolism

- 3 H2O + 7,8-Dihydroneopterin 3'-triphosphate → 3 Phosphate + 3 H+ + Dihydroneopterin in the cytosol. 2-Amino-4-hydroxy-6-(erythro-1,2,3-trihydroxypropyl) (EC 3.1.3.1), no gene assigned.
Subsystem: Folate biosynthesis

- H2O + 3-Ketolactose → beta-D-Glucose + 3-Keto-beta-D-galactose in the cytosol. 3-Ketolactose galactohydrolase (EC 3.2.1.23), no gene assigned.
Subsystem: lactose degradation II

- NADPH + H+ + 6-Oxohexanoate → NADP + 6-Hydroxyhexanoate in the cytosol. 6-Hydroxyhexanoate:NADP+ oxidoreductase (EC 1.1.1.2), no gene assigned.
Subsystem: Caprolactam degradation

- H2O + Chloroacetic acid ⇌ H+ + Cl- + Glycolate in the cytosol. Chloroacetic acid halidohydrolase (EC 3.8.1.2, 3.8.1.3), no gene assigned.
Subsystem: Chlorocyclohexane and chlorobenzene degradation

- H2O + Acrylamide → NH3 + Acrylate in the cytosol. AMID5 (EC 3.5.1.4), no gene assigned.
- NH3 + PACT → 2 H2O + H+ + Benzyl cyanide in the cytosol. phenylacetonitrile aminohydrolase (EC 3.5.5.1), no gene assigned.
Subsystem: Styrene degradation

- UDP-N-acetyl-D-mannosamine + Undecaprenyl diphospho N-acetyl-glucosamine ⇌ UDP + N-Acetyl-beta-D-mannosaminyl-1,4-N-acetyl-D- glucosaminyldiphosphoundecaprenol in the cytosol. UDP-N-acetyl-D-mannosamine:N-acetyl-beta-D- (EC 2.4.1.187), no gene assigned.
Subsystem: poly(ribitol phosphate) wall teichoic acid biosynthesis I (B. subtilis)

- H2O + NAD + Perillaldehyde → NADH + 2 H+ + Perillic acid in the cytosol. Aldehyde:NAD+ oxidoreductase (EC 1.2.1.3), no gene assigned.
Subsystem: Limonene and pinene degradation

- ribose-5-phosphate + Aminofructose 6-phosphate → Sedoheptulose7-phosphate + Iminoerythrose 4-phosphate in the cytosol. sedoheptulose-7-phosphate:D-glyceraldehyde-3-phosphate (EC 2.2.1.1), no gene assigned.
Subsystem: Biosynthesis of ansamycins

- NADH + H+ + 1-Naphthaldehyde → NAD + 1-Naphthalenemethanol in the cytosol. alcohol:NAD+ oxidoreductase (EC 1.1.1.1), no gene assigned.
- NADH + H+ + 2-Naphthaldehyde → NAD + (2-Naphthyl)methanol in the cytosol. alcohol:NAD+ oxidoreductase (EC 1.1.1.1), no gene assigned.
Subsystem: Naphthalene degradation

- NADH + H+ + Chloral hydrate → H2O + NAD + Trichloroethanol in the cytosol. Trichloroethanol:NAD+ oxidoreductase (EC 1.1.1.1), no gene assigned.
Subsystem: Metabolism of xenobiotics by cytochrome P450

- NADP + S-(Hydroxymethyl)glutathione → NADPH + H+ + S-Formylglutathione in the cytosol. S-(hydroxymethyl)glutathione:NADP+ oxidoreductase (EC 1.1.1.284), no gene assigned.
Subsystem: formaldehyde oxidation II (glutathione-dependent)

- S-Adenosyl-homocysteine + H+ + Precorrin 2 → S-Adenosyl-L-methionine + Precorrin 1 in the cytosol. S-adenosyl-L-methionine:precorrin-1 C-methyltransferase (EC 2.1.1.107), no gene assigned.
- S-Adenosyl-homocysteine + H+ + Precorrin 1 → S-Adenosyl-L-methionine + UroporphyrinogenIII in the cytosol. S-adenosyl-L-methionine:uroporphyrinogen-III C-methyltransferase (EC 2.1.1.107), no gene assigned.
Subsystem: adenosylcobalamin biosynthesis II (aerobic)

- 4-Aminobutanal → H2O + 1-Pyrroline in the cytosol. rxn05118 (EC 2.6.1.82), no gene assigned.
Subsystem: superpathway of L-arginine and L-ornithine degradation

- ATP + CoA + H+ + Myristic acid → PPi + AMP + Myristoyl-CoA in the cytosol. fatty-acid--CoA ligase (tetradecanoate) (EC 6.2.1.3), no gene assigned.
Subsystem: long-chain fatty acid activation

- GDP-mannose + Dolichyl phosphate ⇌ GDP + Dolichyl phosphate D-mannose in the cytosol. GDPmannose:dolichyl-phosphate O-beta-D-mannosyltransferase (EC 2.4.1.83), no gene assigned.
Subsystem: N-Glycan biosynthesis

- S-Ribosylhomocysteine → Homocysteine + 4-5-dihydroxy-2-3-pentanedione in the cytosol. S-(5-deoxy-D-ribos-5-yl)-L-homocysteine homocysteine-lyase (EC 4.4.1.21), no gene assigned.
Subsystem: S-adenosyl-L-methionine cycle I

- Acyl-CoA + 1-Alkyl-sn-glycero-3-phosphate → CoA + 2-Acyl-1-alkyl-sn-glycero-3-phosphate in the cytosol. Acetyl-CoA:1-alkyl-sn-glycero-3-phosphate 2-O-acetyltransferase (EC 2.3.1.51), no gene assigned.
Subsystem: Ether lipid metabolism

- H2O + GM2 → N-Acetyl-D-chondrosamine + GM3 in the cytosol. N-Acetyl-D-galactosaminyl-(N-acetylneuraminyl)-D-galactosyl-D- (EC 3.2.1.52), no gene assigned.
Subsystem: Glycosphingolipid biosynthesis - ganglio series

- 2 ATP + NH3 + H2CO3 → 2 ADP + Phosphate + H+ + Carbamoylphosphate in the cytosol. rxn07456 (EC 6.3.5.5), no gene assigned.
Subsystem: UREA CYCLE

- H2O + Ala-Ala ⇌ 2 D-Alanine in the cytosol. D-Ala-D-Ala dipeptidase (EC 3.4.13.22, 3.4.17.14), no gene assigned.
Subsystem: vancomycin resistance I

- NADPH + H+ + 3-Oxostearoyl-CoA → NADP + 3-Hydroxystearoyl-CoA in the cytosol. rxn07573 (EC 1.1.1.-), no gene assigned.
Subsystem: Biosynthesis of unsaturated fatty acids

- ATP + H+ + Lipoate ⇌ PPi + Lipoyl-AMP in the cytosol. ATP:lipoate adenylyltransferase (EC 2.7.7.63), no gene assigned.
- Lipoyl-AMP + Apoprotein → AMP + H+ + Protein N6-(lipoyl)lysine in the cytosol. rxn07585 (EC 2.7.7.63), no gene assigned.
Subsystem: Lipoic acid metabolism

- UDP-N-acetylglucosamine + Undecaprenylphosphate ⇌ UMP + Undecaprenyl diphospho N-acetyl-glucosamine in the cytosol. UDP-N-acetylglucosamine:undecaprenylphosphate N-acetylglucosamine -1-phosphate transferase (EC 2.7.8.33), no gene assigned.
Subsystem: enterobacterial common antigen biosynthesis

- NAD + CoA + 2-Oxoglutarate → NADH + CO2 + Succinyl-CoA in the cytosol. 2-Oxogluterate dehydrogenase (EC 1.2.4.2, 1.8.1.4, 2.3.1.61), no gene assigned.
Subsystem: superpathway of cytosolic glycolysis (plants), pyruvate dehydrogenase and TCA cycle

- NADPH + H+ + 2-Aceto-2-hydroxybutanoate → NADP + 2,3-Dihydroxy-3-methylvalerate in the cytosol. ketol-acid reductoisomerase (2-Acetolactate) (EC 1.1.1.86), no gene assigned.
Subsystem: superpathway of branched chain amino acid biosynthesis

- Acetyl-CoA + Spermidine → CoA + H+ + N1-Acetylspermidine in the cytosol. Spermidine acetyltransferase (EC 2.3.1.57), no gene assigned.
Subsystem: spermine and spermidine degradation I

- Glycerol-3-phosphate + strcoa → CoA + 1-octadecanoyl-sn-glycerol 3-phosphate in the cytosol. stearoyl-glycerol-3-phosphate O-acyltransferase (EC 2.3.1.15), no gene assigned.
Subsystem: superpathway of phospholipid biosynthesis I (bacteria)

- ATP + fructoselysine → ADP + Fructoselysine 6-phosphate in the cytosol. rxn11510 (EC 2.7.1.-), no gene assigned.
Subsystem: fructoselysine and psicoselysine degradation

- H2O + Luteolin 7-O-[beta-D-glucuronosyl-(1->2)-beta-D-glucuronide]-4'-O-beta-D- glucuronide → Glucuronate + Luteolin 7-O-beta-D-diglucuronide in the cytosol. beta-D-glucuronoside glucuronosohydrolase (EC 3.2.1.31), no gene assigned.
Subsystem: Flavone and flavonol biosynthesis

- Leukotriene C4 + Amino acid ⇌ LTD4 + 5-L-Glutamyl amino acid in the cytosol. (5-Glutamyl)-peptide:amino-acid 5-glutamyltransferase (EC 2.3.2.2), no gene assigned.
Subsystem: Arachidonic acid metabolism

- NADPH + H+ + 1,5-Anhydro-D-fructose → NADP + 1,5-Anhydro-D-mannitol in the cytosol. 1,5-anhydro-D-mannitol:NADP+ oxidoreductase (EC 1.1.1.292), no gene assigned.
Subsystem: 1,5-anhydrofructose degradation

- Acetyl-CoA + Demethylphosphinothricin ⇌ CoA + N-Adpt in the cytosol. acetyl-CoA:demethylphosphinothricin N-acetyltransferase (EC 2.3.1.-, 2.3.1.183), no gene assigned.
Subsystem: Phosphonate and phosphinate metabolism

- NADP + L-Sorbosonate ⇌ NADPH + H+ + 2,5-diketo-D-gluconate in the cytosol. 2-dehydro-L-idonate:NADP+ 5-oxidoreductase (EC 1.1.1.274), no gene assigned.
Subsystem: ketogluconate metabolism

- ADP [cytosol] + Phosphate [cytosol] + 4 H+ [extracellularC] → H2O [cytosol] + ATP [cytosol] + 3 H+ [cytosol]. ATP synthase (four protons for one ATP) (periplasm) (EC 3.6.3.14, 7.1.2.2), no gene assigned.
Subsystem: ATP biosynthesis

- ADP + Phosphate + Isovaleryl-CoA → ATP + CoA + Isovaleric acid in the cytosol. 4-Methyl-2-oxopentanoate:NAD+ oxidoreductase (EC 1.2.1.25), no gene assigned.
Subsystem: L-leucine degradation I